Pathway: MAPK signaling pathway - yeast - Remersonia thermophila
KEGG pathway rthe04011
Organism: Remersonia thermophila (Eukaryotes > Fungi > Ascomycetes > Sordariomycetes)
Projected from a reference pathway through KEGG orthologs, so not all of it need apply to this organism.
Class: Environmental Information Processing > Signal transduction

Interactions and regulation (reference wiring, genes placed by orthology)
Key: -> activation, -| inhibition, => induced expression, =| repressed expression, --- binding, -+- dissociation, ..> indirect effect, -/- lost interaction, ... state change.
VTJ83DRAFT_4978 -| VTJ83DRAFT_1177
VTJ83DRAFT_1177 -> the complex of VTJ83DRAFT_7179 + VTJ83DRAFT_2550; VTJ83DRAFT_5891
VTJ83DRAFT_4552 --- VTJ83DRAFT_1177; the complex of VTJ83DRAFT_7179 + VTJ83DRAFT_2550
VTJ83DRAFT_7179 -> VTJ83DRAFT_2585 (phosphorylation)
VTJ83DRAFT_2585 -> VTJ83DRAFT_7187 (phosphorylation)
VTJ83DRAFT_7187 -> VTJ83DRAFT_2990 (phosphorylation)
VTJ83DRAFT_2990 -> VTJ83DRAFT_5891; VTJ83DRAFT_996 (phosphorylation)
VTJ83DRAFT_996 --- VTJ83DRAFT_1705
VTJ83DRAFT_1088 -| VTJ83DRAFT_2990 (dephosphorylation)
VTJ83DRAFT_850 -> the complex of VTJ83DRAFT_7179 + VTJ83DRAFT_2550
VTJ83DRAFT_6247 -> VTJ83DRAFT_4588 (phosphorylation)
VTJ83DRAFT_4588 -> VTJ83DRAFT_3165 (phosphorylation)
VTJ83DRAFT_3165 -> VTJ83DRAFT_1201 (phosphorylation)
VTJ83DRAFT_1201 -> VTJ83DRAFT_4041 (phosphorylation)
VTJ83DRAFT_4041 -> VTJ83DRAFT_1190
VTJ83DRAFT_4041 -| VTJ83DRAFT_2459 (indirect effect)
VTJ83DRAFT_2459 -> the complex of VTJ83DRAFT_7138 + VTJ83DRAFT_2051 (dephosphorylation)
VTJ83DRAFT_1190 => VTJ83DRAFT_3306
VTJ83DRAFT_1088 -| VTJ83DRAFT_4041 (dephosphorylation)
VTJ83DRAFT_4283/VTJ83DRAFT_6045 -> VTJ83DRAFT_1789
VTJ83DRAFT_1789 -> VTJ83DRAFT_6793
VTJ83DRAFT_6793 -> VTJ83DRAFT_4588; VTJ83DRAFT_5891
VTJ83DRAFT_1514 -> VTJ83DRAFT_1177
VTJ83DRAFT_1514 --- VTJ83DRAFT_2585; VTJ83DRAFT_3736
VTJ83DRAFT_1177 -> the complex of VTJ83DRAFT_2550 + VTJ83DRAFT_7179
the complex of VTJ83DRAFT_2550 + VTJ83DRAFT_7179 -> VTJ83DRAFT_2585 (phosphorylation)
VTJ83DRAFT_2585 -> VTJ83DRAFT_3736 (phosphorylation)
VTJ83DRAFT_3736 -> VTJ83DRAFT_4198 (phosphorylation)
VTJ83DRAFT_4198 -| VTJ83DRAFT_7268; VTJ83DRAFT_6693 (phosphorylation)
VTJ83DRAFT_6693 -| VTJ83DRAFT_3977
VTJ83DRAFT_3977 -| the complex of VTJ83DRAFT_7138 + VTJ83DRAFT_2051 (phosphorylation)
VTJ83DRAFT_2166 -> VTJ83DRAFT_3736 (phosphorylation)
VTJ83DRAFT_853 -| VTJ83DRAFT_4198 (dephosphorylation)
VTJ83DRAFT_1177 -> VTJ83DRAFT_7179; VTJ83DRAFT_530/VTJ83DRAFT_671
VTJ83DRAFT_530/VTJ83DRAFT_671 -> VTJ83DRAFT_7179
VTJ83DRAFT_996 --- VTJ83DRAFT_447

Genes
VTJ83DRAFT_799 (98129125): glycerol-3-phosphate dehydrogenase (NAD+) [K00006; EC 1.1.1.8]
VTJ83DRAFT_3306 (98124314): 1,3-beta-glucan synthase [K00706; EC 2.4.1.34]
VTJ83DRAFT_2072 (98122946): phosphatidylinositol 4-kinase A [K00888; EC 2.7.1.67]
VTJ83DRAFT_3151 (98124142): 1-phosphatidylinositol-4-phosphate 5-kinase [K00889; EC 2.7.1.68]
VTJ83DRAFT_7476 (98128946): casein kinase 1 [K02218; EC 2.7.11.1]
VTJ83DRAFT_6693 (98128076): type II protein arginine methyltransferase [K02516; EC 2.1.1.320]
VTJ83DRAFT_2459 (98123375): M-phase inducer tyrosine phosphatase [K02555; EC 3.1.3.48]
VTJ83DRAFT_4588 (98125737): classical protein kinase C alpha type [K02677; EC 2.7.11.13]
VTJ83DRAFT_3977 (98125058): mitosis inhibitor protein kinase SWE1 [K03114; EC 2.7.11.1]
VTJ83DRAFT_2755 (98123704): catalase [K03781; EC 1.11.1.6]
VTJ83DRAFT_955 (98129299): catalase [K03781; EC 1.11.1.6]
VTJ83DRAFT_2990 (98123965): mitogen-activated protein kinase 1/3 [K04371; EC 2.7.11.24]
VTJ83DRAFT_1177 (98121951): cell division control protein 42 [K04393]
VTJ83DRAFT_7179 (98128616): p21-activated kinase 1 [K04409; EC 2.7.11.1]
VTJ83DRAFT_4198 (98125304): p38 MAP kinase [K04441; EC 2.7.11.24]
VTJ83DRAFT_4041 (98125131): mitogen-activated protein kinase 7 [K04464; EC 2.7.11.24]
VTJ83DRAFT_6793 (98128187): Ras homolog gene family, member A [K04513]
VTJ83DRAFT_850 (98129183): guanine nucleotide-binding protein G(I)/G(S)/G(T) subunit beta-1 [K04536]
VTJ83DRAFT_7138 (98128571): cyclin-dependent kinase [K04563; EC 2.7.11.22]
VTJ83DRAFT_6247 (98127581): 3-phosphoinositide dependent protein kinase-1 [K06276; EC 2.7.11.1]
VTJ83DRAFT_530 (98126529): 14-3-3 protein epsilon [K06630]
VTJ83DRAFT_671 (98128095): 14-3-3 protein epsilon [K06630]
VTJ83DRAFT_1201 (98121979): mitogen-activated protein kinase kinase [K08294; EC 2.7.12.2]
VTJ83DRAFT_7268 (98128715): ATF/CREB family transcription factor [K09051]
VTJ83DRAFT_447 (98125606): transcriptional enhancer factor [K09448]
VTJ83DRAFT_7464 (98128933): E3 ubiquitin-protein ligase NEDD4 [K10591; EC 2.3.2.26]
VTJ83DRAFT_996 (98129344): transcription factor STE12 [K11215]
VTJ83DRAFT_7187 (98128625): mitogen-activated protein kinase kinase [K11226; EC 2.7.12.2]
VTJ83DRAFT_3736 (98124791): mitogen-activated protein kinase kinase [K11227; EC 2.7.12.2]
VTJ83DRAFT_2585 (98123515): mitogen-activated protein kinase kinase kinase [K11228; EC 2.7.11.25]
VTJ83DRAFT_3165 (98124157): mitogen-activated protein kinase kinase kinase [K11229; EC 2.7.11.25]
VTJ83DRAFT_2166 (98123050): mitogen-activated protein kinase kinase kinase [K11230; EC 2.7.11.25]
VTJ83DRAFT_7399 (98128860): osomolarity two-component system, sensor histidine kinase SLN1 [K11231; EC 2.7.13.3]
VTJ83DRAFT_4552 (98125698): bud emergence protein 1 [K11237]
VTJ83DRAFT_5891 (98127185): cytokinesis protein [K11238]
VTJ83DRAFT_1088 (98121852): tyrosine-protein phosphatase MSG5 [K11240; EC 3.1.3.48]
VTJ83DRAFT_4283 (98125399): cell wall integrity and stress response component [K11244]
VTJ83DRAFT_6045 (98127357): cell wall integrity and stress response component [K11244]
VTJ83DRAFT_1514 (98122326): SHO1 osmosensor [K11246]
VTJ83DRAFT_1705 (98122538): pheromone receptor transcription factor [K12412]
VTJ83DRAFT_1190 (98121966): RNA polymerase II-associated factor 1 [K15174]
VTJ83DRAFT_853 (98129186): protein phosphatase PTC1 [K19704; EC 3.1.3.16]
VTJ83DRAFT_2550 (98123477): serine/threonine-protein kinase CLA4 [K19833; EC 2.7.11.1]
VTJ83DRAFT_4926 (98126113): GTPase-activating protein SST2 [K19838]
VTJ83DRAFT_4978 (98126170): Rho-type GTPase-activating protein 1/2 [K19839]
VTJ83DRAFT_1789 (98122630): RHO1 GDP-GTP exchange protein 1/2 [K19842]
VTJ83DRAFT_7243 (98128688): protein OPY2 [K19850]
VTJ83DRAFT_2051 (98122923): G2/mitotic-specific cyclin 2 [K23469]
